# Glycosaminoglycan biosynthesis - keratan sulfate - Taurulus bubalis (long-spined sea-scorpion)
KEGG pathway tbu00533
Organism: Taurulus bubalis (long-spined sea-scorpion)
Projected from a reference pathway through KEGG orthologs, so not all of it need apply to this organism.
Only part of this genome's gene assignments is listed here.
Class: Metabolism > Glycan biosynthesis and metabolism

Keratan sulfate (KS) is a glycosaminoglycan with the basic disaccharide unit of N-acetyllactosamine, Gal(b1-4)GlcNAc(b1-3), with sulfate esters at C-6 of GlcNAc and Gal residues. There are two types of KS distinguished by the protein linkage: type I for N-linked via the N-glycan core structure and type II for O-linked via the O-glycan core 2 structure.

## Genes
fut8b (306734750): glycoprotein 6-alpha-L-fucosyltransferase [K00717; EC 2.4.1.68]
st3gal3a (306738794): N-acetyllactosaminide alpha-2,3-sialyltransferase (sialyltransferase 6) [K00781; EC 2.4.3.6]
st3gal3b (306744407): N-acetyllactosaminide alpha-2,3-sialyltransferase (sialyltransferase 6) [K00781; EC 2.4.3.6]
chst2b (306750539): carbohydrate 6-sulfotransferase 2 [K04745; EC 2.8.2.-]
b4galt2 (306742528): beta-1,4-galactosyltransferase 2 [K07967; EC 2.4.1.22, 2.4.1.90, 2.4.1.38, 2.4.1.-]
b4galt3 (306744120): beta-1,4-galactosyltransferase 3 [K07968; EC 2.4.1.90, 2.4.1.38, 2.4.1.-]
LOC306744474 (306744474): beta-1,4-galactosyltransferase 3 [K07968; EC 2.4.1.90, 2.4.1.38, 2.4.1.-]
